EMBL GEMs Bordetella bronchiseptica 253: Pyrimidine catabolism
Organism: Bordetella bronchiseptica 253
3 reactions and 1 gene.
The model file names no subsystems; reactions are grouped by the subsystem or pathway that their identifiers have in BiGG, VMH, KEGG or MetaCyc, so a group may be only a fragment of its pathway.

reaction | equation | compartment | EC | gene rule | PMID
DHPM1: Dihydropyrimidinase (5,6-dihydrouracil) | 5,6-dihydrouracil + H2O -> H+ + N-Carbamoyl-beta-alanine | cytosol | 3.5.2.2 | - | -
UPPN: B-ureidopropionase | 2 H+ + H2O + N-Carbamoyl-beta-alanine -> Beta-Alanine + CO2 + Ammonium | cytosol | 3.5.1.6 | YP_006966549.1 | -
DURAD: Dihydrouracil dehydrogenase (NADP) | 5,6-dihydrouracil + NADP+ <-> H+ + NADPH + Uracil | cytosol | 1.3.1.2 | - | -